Organism: Brassica rapa
Source: MapMan bin assignment (PLAZA 5.0)

Nuclear-encoded organellar (7):
BraA02t05289Z, BraA04t17454Z, BraA07t30801Z, BraA07t31131Z, BraA09t41047Z, BraA09t41048Z, BraA10t44399Z

Plastid-encoded (PEP) complex (43):
BraA01t02520Z, BraA07t31592Z, BraA03t14299Z, BraA07t31142Z, BraA06t25382Z, BraSC58t46407Z, BraSC140t45588Z, BraA01t04526Z, BraA03t10925Z, BraA06t26434Z, BraA05t20047Z, BraSC58t46405Z, BraA02t09018Z, BraA09t40170Z, BraSC58t46478Z, BraA08t33451Z, BraA05t20273Z, BraA08t34821Z, BraSC151t45695Z, BraA09t39049Z, BraA04t18016Z, BraA01t04419Z, BraA02t07345Z, BraSC143t45635Z, BraA04t18443Z,
BraA10t43244Z, BraA05t20235Z, BraA06t23935Z, BraA06t27564Z, BraA06t24344Z, BraA06t26359Z, BraA04t16542Z, BraA01t02452Z, BraSC151t45696Z, BraA01t04312Z, BraA05t22856Z, BraA09t36348Z, BraA09t36088Z, BraSC151t45702Z, BraA06t26831Z, BraA06t24861Z, BraSC58t46439Z, BraA09t37033Z

MapMan bin: RNA biosynthesis > organelle machinery > RNA polymerase activities
Identifier: 15.6.1
Parent bin: RNA biosynthesis > organelle machinery
Child terms with annotated genes: RNA biosynthesis > organelle machinery > RNA polymerase activities > nuclear-encoded organellar RNA polymerase (NEP) (7); RNA biosynthesis > organelle machinery > RNA polymerase activities > plastid-encoded RNA polymerase (PEP) complex (43)
